L-phenylalanine biosynthesis in Penicillium arizonense

Class: Amino-acid biosynthesis. Proteins placed by automatic annotation (unreviewed entries).

Sub-pathway: phenylpyruvate from prephenate
Step 1 of 1: prephenate dehydratase (EC 4.2.1.51). Genes: PENARI_c023G08481 (A0A1F5L796)
  prephenate + H(+) = 3-phenylpyruvate + CO2 + H2O [RHEA:21648]
